Phosphatidylcholine biosynthesis in Yamadazyma tenuis ATCC 10573

Class: Phospholipid metabolism. Proteins placed by automatic annotation (unreviewed entries).

Member: phosphatidylethanolamine N-methyltransferase (EC 2.1.1.17). Genes: CANTEDRAFT_93448 (G3B4B5)
  a 1,2-diacyl-sn-glycero-3-phosphoethanolamine + S-adenosyl-L-methionine = a 1,2-diacyl-sn-glycero-3-phospho-N-methylethanolamine + S-adenosyl-L-homocysteine + H(+) [RHEA:11164]
Member: phosphatidyl-N-methylethanolamine N-methyltransferase (EC 2.1.1.71). Genes: CANTEDRAFT_112186 (G3AW55)
  a 1,2-diacyl-sn-glycero-3-phospho-N-methylethanolamine + S-adenosyl-L-methionine = a 1,2-diacyl-sn-glycero-3-phospho-N,N-dimethylethanolamine + S-adenosyl-L-homocysteine + H(+) [RHEA:32735]
  a 1,2-diacyl-sn-glycero-3-phospho-N,N-dimethylethanolamine + S-adenosyl-L-methionine = a 1,2-diacyl-sn-glycero-3-phosphocholine + S-adenosyl-L-homocysteine + H(+) [RHEA:32739]
